# Cell wall organisation > hemicellulose > xylan > biosynthesis > xylosyltransferase activities > xylosyltransferase (IRX10)

Organism: Tripterygium wilfordii
Source: MapMan bin assignment (PLAZA 5.0)

Genes assigned to this bin (4):
- TWI75G1577
- TWI39G1188
- TWI18G0611
- TWI23G0642

Identifier: 21.2.2.1.3.2
Parent bin: Cell wall organisation > hemicellulose > xylan > biosynthesis > xylosyltransferase activities
